Organism: Halobacillus aidingensis. Proteins placed by automatic annotation (unreviewed entries).

Member: D-alanine--D-alanine ligase (EC 6.3.2.4). Genes: ddl (SAMN05421677_1195, A0A1H0SS84)
  2 D-alanine + ATP = D-alanyl-D-alanine + ADP + phosphate + H(+) [RHEA:11224]
Member: UDP-N-acetylmuramate dehydrogenase (EC 1.3.1.98). Genes: murB (SAMN05421677_103281, A0A1H0HV04)
  UDP-N-acetyl-alpha-D-muramate + NADP(+) = UDP-N-acetyl-3-O-(1-carboxyvinyl)-alpha-D-glucosamine + NADPH + H(+) [RHEA:12248]
Member: glutamate racemase (EC 5.1.1.3). Genes: murI (SAMN05421677_110113, A0A1H0PAB4)
  L-glutamate = D-glutamate [RHEA:12813]
Member: UDP-N-acetylmuramoyl-L-alanine--D-glutamate ligase (EC 6.3.2.9). Genes: murD (SAMN05421677_111100, A0A1H0PSL2)
  UDP-N-acetyl-alpha-D-muramoyl-L-alanine + D-glutamate + ATP = UDP-N-acetyl-alpha-D-muramoyl-L-alanyl-D-glutamate + ADP + phosphate + H(+) [RHEA:16429]
Member: UDP-N-acetylglucosamine 1-carboxyvinyltransferase (EC 2.5.1.7). Genes: murA (SAMN05421677_106177, A0A1H0L1F1), murA (SAMN05421677_13418, A0A1H0VET4)
  phosphoenolpyruvate + UDP-N-acetyl-alpha-D-glucosamine = UDP-N-acetyl-3-O-(1-carboxyvinyl)-alpha-D-glucosamine + phosphate [RHEA:18681]
Member: UDP-N-acetylmuramate--L-alanine ligase (EC 6.3.2.8). Genes: murC (SAMN05421677_10132, A0A1H0DXG5)
  UDP-N-acetyl-alpha-D-muramate + L-alanine + ATP = UDP-N-acetyl-alpha-D-muramoyl-L-alanine + ADP + phosphate + H(+) [RHEA:23372]
Member: UDP-N-acetylmuramoyl-L-alanyl-D-glutamate--2,6-diaminopimelate ligase (EC 6.3.2.13). Genes: murE (SAMN05421677_11197, A0A1H0PQH5)
  UDP-N-acetyl-alpha-D-muramoyl-L-alanyl-D-glutamate + meso-2,6-diaminopimelate + ATP = UDP-N-acetyl-alpha-D-muramoyl-L-alanyl-gamma-D-glutamyl-meso-2,6-diaminopimelate + ADP + phosphate + H(+) [RHEA:23676]
Member: UDP-N-acetylmuramoyl-tripeptide--D-alanyl-D-alanine ligase (EC 6.3.2.10). Genes: murF (SAMN05421677_11198, A0A1H0PQQ7)
  D-alanyl-D-alanine + UDP-N-acetyl-alpha-D-muramoyl-L-alanyl-gamma-D-glutamyl-meso-2,6-diaminopimelate + ATP = UDP-N-acetyl-alpha-D-muramoyl-L-alanyl-gamma-D-glutamyl-meso-2,6-diaminopimeloyl-D-alanyl-D-alanine + ADP + phosphate + H(+) [RHEA:28374]
Member: phospho-N-acetylmuramoyl-pentapeptide-transferase (EC 2.7.8.13). Genes: mraY (SAMN05421677_11199, A0A1H0PSF1)
  UDP-N-acetyl-alpha-D-muramoyl-L-alanyl-gamma-D-glutamyl-meso-2,6-diaminopimeloyl-D-alanyl-D-alanine + di-trans,octa-cis-undecaprenyl phosphate = di-trans,octa-cis-undecaprenyl diphospho-N-acetyl-alpha-D-muramoyl-L-alanyl-D-glutamyl-meso-2,6-diaminopimeloyl-D-alanyl-D-alanine + UMP [RHEA:28386]
Member: undecaprenyldiphospho-muramoylpentapeptide beta-N-acetylglucosaminyltransferase (EC 2.4.1.227). Genes: murG (SAMN05421677_11418, A0A1H0R0R9)
  di-trans,octa-cis-undecaprenyl diphospho-N-acetyl-alpha-D-muramoyl-L-alanyl-D-glutamyl-meso-2,6-diaminopimeloyl-D-alanyl-D-alanine + UDP-N-acetyl-alpha-D-glucosamine = di-trans,octa-cis-undecaprenyl diphospho-[N-acetyl-alpha-D-glucosaminyl-(1->4)]-N-acetyl-alpha-D-muramoyl-L-alanyl-D-glutamyl-meso-2,6-diaminopimeloyl-D-alanyl-D-alanine + UDP + H(+) [RHEA:31227]
Other members. Genes: SAMN05421677_1375 (B3GRU7), SAMN05421677_101320 (A0A1H0EVZ1), SAMN05421677_104144 (A0A1H0INX9), SAMN05421677_10549 (A0A1H0JK90), SAMN05421677_105137 (A0A1H0JVC4), SAMN05421677_105210 (A0A1H0K3N9), SAMN05421677_11196 (A0A1H0PQS4), SAMN05421677_11195 (A0A1H0PRW0), SAMN05421677_11277 (A0A1H0Q6C6), SAMN05421677_11950 (A0A1H0SXH8), murE (SAMN05421677_11981, A0A1H0T025)

Pathway: peptidoglycan biosynthesis (cell wall biogenesis) in Halobacillus aidingensis.
